Organism: Arabidopsis lyrata
Source: PlantRegMap
Method: promoter scan with the factor's binding motif, no further support

Genes with the motif in their promoter (570):
887901, 355584, 485314, 919738, 923008, 887971, 891933, 358858, 946418, 932307, 888624, 899060, 926502, 350135, 936864, 904725, 358356, 897825, 487079, 493467, 477426, 906126, 929506, 947437, 948084,
921341, 496683, 473311, 939352, 325294, 924071, 903959, 923726, 952051, 934323, 330452, 484098, 921272, 490852, 345735, 911216, 929239, 949648, 891222, 941909, 912837, 334850, 933615, 311843, 907544,
927661, 936255, 927520, 939468, 910676, 941374, 911263, 489028, 477966, 916353, 931357, 492244, 951580, 940635, 477087, 918924, 909302, 496047, 936491, 352174, 920104, 313033, 332000, 352092, 895293,
490934, 906268, 317457, 897210, 896256, 895170, 894848, 922951, 485806, 478579, 909638, 924687, 948820, 900413, 933654, 488346, 896474, 350922, 936294, 478884, 930482, 485609, 928358, 946602, 351449,
479523, 919763, 930764, 336994, 475932, 477864, 493473, 932927, 324042, 899744, 927049, 475455, 919092, 475501, 908513, 938506, 913806, 907564, 903004, 480308, 923383, 341554, 915144, 941255, 490073,
325054, 896412, 486840, 481450, 919860, 932690, 909351, 491582, 491154, 471685, 471124, 905623, 912828, 470535, 894292, 320542, 485607, 929216, 952585, 948161, 479073, 939035, 489814, 478277, 328030,
350029, 932338, 342373, 491815, 491007, 927953, 915237, 487053, 946959, 901651, 473916, 944508, 926474, 476912, 913391, 327908, 893746, 900505, 900138, 907180, 475488, 311624, 907632, 492896, 952450,
944495, 473161, 948195, 336890, 896757, 927870, 490593, 908477, 919385, 941404, 480760, 900835, 350417, 317466, 470302, 484968, 472220, 926293, 936994, 940756, 486690, 945188, 913964, 940570, 941071,
916250, 471106, 316805, 940877, 479501, 351855, 490075, 943991, 952184, 488117, 470695, 475826, 331131, 495067, 920027, 922723, 921752, 336806, 946710, 929257, 936256, 496682, 944519, 936049, 339849,
902234, 487674, 896310, 353102, 481239, 920737, 934018, 493828, 905663, 932470, 494224, 941065, 326979, 920224, 314878, 942583, 923839, 486893, 347077, 480911, 931502, 470881, 476812, 496822, 897351,
894641, 923366, 320178, 478856, 904144, 333419, 489362, 907764, 484344, 485169, 473901, 939353, 930151, 494053, 927622, 938022, 491683, 481702, 931489, 892431, 492869, 475086, 921631, 947722, 952035,
357630, 912355, 940881, 481556, 887721, 495771, 914068, 893082, 485372, 940606, 485811, 915897, 313612, 323420, 486904, 900542, 341262, 894922, 341959, 323669, 325857, 951414, 896735, 926990, 948148,
930229, 471244, 912501, 490080, 476621, 479958, 901208, 492611, 913003, 920833, 888434, 494438, 476787, 939208, 470810, 489818, 935920, 905205, 952513, 900741, 895999, 948265, 947377, 897419, 947151,
472168, 930298, 924078, 933769, 497246, 947711, 939636, 313049, 926503, 339433, 484955, 929977, 926864, 472662, 891118, 945706, 927402, 921635, 943328, 895265, 317083, 488304, 918895, 481070, 495386,
952352, 478465, 900118, 943283, 913598, 482064, 936022, 337343, 476003, 474106, 907710, 928240, 494231, 912760, 475364, 470200, 923329, 318717, 912913, 942788, 470736, 905222, 935487, 345468, 899870,
340511, 496518, 334309, 950837, 482864, 343200, 905006, 906917, 353562, 952267, 475246, 920650, 478305, 889656, 478443, 480239, 920007, 938202, 923800, 922444, 896724, 948014, 950744, 932913, 477926,
333388, 478475, 470251, 494401, 918689, 487223, 948403, 923825, 491060, 951102, 950300, 941861, 947495, 930649, 912905, 940511, 474162, 942058, 473645, 489855, 942841, 936456, 889070, 337999, 358506,
474420, 926121, 480001, 493991, 922577, 476175, 487036, 480572, 908220, 911684, 485377, 888307, 920276, 894642, 945158, 931308, 337098, 909279, 482492, 472619, 938731, 938499, 479325, 950025, 479891,
316796, 894706, 942728, 490803, 912819, 899881, 936938, 913909, 925061, 932616, 490882, 496643, 475376, 925208, 926279, 478464, 899849, 905565, 919388, 344051, 947150, 472526, 484508, 904917, 947025,
470196, 934330, 336541, 317013, 919505, 925744, 482215, 496623, 927786, 472062, 479641, 920067, 949560, 951673, 930149, 910348, 926207, 925761, 481296, 332797, 889135, 926504, 927052, 923753, 490837,
928275, 921531, 944690, 921362, 322367, 492932, 472990, 933503, 477335, 489075, 477403, 932325, 920643, 478057, 891979, 328336, 924080, 900355, 944494, 927619, 946241, 952620, 936786, 949921, 938107,
493233, 340965, 935489, 484112, 913492, 478971, 932427, 943189, 486691, 934322, 892758, 890387, 915141, 887923, 317848, 931392, 929682, 491985, 490036, 479845, 495668, 896306, 935986, 489361, 490476,
933138, 952629, 887477, 916233, 902651, 948943, 932542, 888785, 918705, 941400, 353309, 476752, 491816, 312054, 491124, 905056, 313871, 951892, 493145, 314880

Regulon: 482049 targets
